MapMan bin: Cell division > cell cycle organisation > cell cycle control > CYCLIN-dependent protein kinase inhibitor activities
Species: Physcomitrium patens
Database: MapMan bin assignment (MapMan store resource 542)
Identifier: 13.2.1.3
Parent bin: Cell division > cell cycle organisation > cell cycle control
Child terms with annotated genes: Cell division > cell cycle organisation > cell cycle control > CYCLIN-dependent protein kinase inhibitor activities > inhibitor (SIM) (13)

Cell division > cell cycle organisation > cell cycle control > CYCLIN-dependent protein kinase inhibitor activities > inhibitor (SIM) (13):
- pp3c17_9900v3.1
- pp3c20_3140v3.1
- pp3c20_3210v3.1
- pp3c23_21770v3.1
- pp3c23_21800v3.1
- pp3c24_20470v3.1
- pp3c24_20500v3.1
- pp3c24_20540v3.1
- pp3c8_24610v3.1
- pp3c8_24650v3.1
- pp3c8_24690v3.1
- pp3c8_24700v3.1
- pp3c8_24740v3.1
